Organism: Enteractinococcus coprophilus. Proteins placed by automatic annotation (unreviewed entries).

Sub-pathway: L-leucine from 3-methyl-2-oxobutanoate
Step 1 of 4: 2-isopropylmalate synthase (EC 2.3.3.13). Genes: leuA (FB556_1380, A0A543AJG5)
  3-methyl-2-oxobutanoate + acetyl-CoA + H2O = (2S)-2-isopropylmalate + CoA + H(+) [RHEA:21524]
Step 2 of 4: 3-isopropylmalate dehydratase (EC 4.2.1.33). Genes: leuC (FB556_1050, A0A543AIK1), leuD (FB556_1051, A0A543AIK5)
  (2R,3S)-3-isopropylmalate = (2S)-2-isopropylmalate [RHEA:32287]
Step 4 of 4: branched-chain-amino-acid transaminase (EC 2.6.1.42). Genes: FB556_1041 (A0A543AII4)
  L-isoleucine + 2-oxoglutarate = (S)-3-methyl-2-oxopentanoate + L-glutamate [RHEA:24801]
  L-valine + 2-oxoglutarate = 3-methyl-2-oxobutanoate + L-glutamate [RHEA:24813]
  L-leucine + 2-oxoglutarate = 4-methyl-2-oxopentanoate + L-glutamate [RHEA:18321]

Pathway: L-leucine biosynthesis (amino-acid biosynthesis) in Enteractinococcus coprophilus.
